Lysine degradation - Komagataeibacter europaeus
KEGG pathway keu00310
Organism: Komagataeibacter europaeus (Prokaryotes > Bacteria > Alphaproteobacteria > Komagataeibacter)
The steps and any description are KEGG's general ones. This genome's genes are matched to them by orthology.
Only part of this genome's gene assignments is listed here.
Class: Metabolism > Amino acid metabolism

Reactions:
  5-Aminopentanamide => 5-Aminopentanoate. 5-Aminopentanamide + H2O <=> 5-Aminopentanoate + Ammonia (R02273, EC 3.5.1.30). Catalysed by 5-aminopentanamidase: nta1 (S101446_00641).
  5-Aminopentanoate <=> 5-Oxopentanoate. 5-Aminopentanoate + 2-Oxoglutarate <=> 5-Oxopentanoate + L-Glutamate (R02274, EC 2.6.1.48). Catalysed by 4-aminobutyrate aminotransferase / (S)-3-amino-2-methylpropionate transaminase / 5-aminovalerate transaminase: gabT (S101446_00354).
  5-Oxopentanoate <=> Glutarate. 5-Oxopentanoate + NAD+ + H2O <=> Glutarate + NADH + H+ (R02401, EC 1.2.1.20). Catalysed by succinate-semialdehyde dehydrogenase / glutarate-semialdehyde dehydrogenase: gabD (S101446_00353), S101446_00474, S101446_01237, S101446_01621.
  Delta1-Piperideine-2-carboxylate => L-Pipecolate. L-Pipecolate + NADP+ <=> Delta1-Piperideine-2-carboxylate + NADPH + H+ (R02203, EC 1.5.1.1). Catalysed by 1-piperideine-2-carboxylate/1-pyrroline-2-carboxylate reductase [NAD(P)H]: S101446_01615.
  [Dihydrolipoyllysine-residue succinyltransferase] S-glutaryldihydrolipoyllysine => Glutaryl-CoA. Glutaryl-CoA + Enzyme N6-(dihydrolipoyl)lysine <=> CoA + [Dihydrolipoyllysine-residue succinyltransferase] S-glutaryldihydrolipoyllysine (R02571, EC 2.3.1.61). Catalysed by 2-oxoglutarate dehydrogenase E2 component (dihydrolipoamide succinyltransferase): S101446_02461.
  Enzyme N6-(dihydrolipoyl)lysine => Enzyme N6-(lipoyl)lysine. Enzyme N6-(dihydrolipoyl)lysine + NAD+ <=> Enzyme N6-(lipoyl)lysine + NADH + H+ (R07618, EC 1.8.1.4). Catalysed by dihydrolipoyl dehydrogenase: pdhD (S101446_01148), S101446_02462.
  L-Lysine <=> (3S)-3,6-Diaminohexanoate (R00461, EC 5.4.3.2). Catalysed by lysine 2,3-aminomutase: kamA (S101446_02575).
  Delta1-Piperideine-2-carboxylate => L-Pipecolate. L-Pipecolate + NAD+ <=> Delta1-Piperideine-2-carboxylate + NADH + H+ (R02201, EC 1.5.1.1). Catalysed by 1-piperideine-2-carboxylate/1-pyrroline-2-carboxylate reductase [NAD(P)H]: S101446_01615.
  L-Hydroxylysine => 5-Phosphooxy-L-lysine. GTP + L-Hydroxylysine <=> GDP + 5-Phosphooxy-L-lysine (R03378, EC 2.7.1.81). Catalysed by hydroxylysine kinase: S101446_00222.
  4-Trimethylammoniobutanal => 4-Trimethylammoniobutanoate. 4-Trimethylammoniobutanal + NAD+ + H2O <=> 4-Trimethylammoniobutanoate + NADH + H+ (R03283, EC 1.2.1.3). Catalysed by aldehyde dehydrogenase (NAD+): S101446_00292.
